Glycolysis in Geodermatophilus africanus

Class: Carbohydrate degradation. Proteins placed by automatic annotation (unreviewed entries).

Sub-pathway: D-glyceraldehyde 3-phosphate and glycerone phosphate from D-glucose
Step 2 of 4: glucose-6-phosphate isomerase (EC 5.3.1.9). Genes: pgi (SAMN05660209_00356, A0A1H3BAK2)
  alpha-D-glucose 6-phosphate = beta-D-fructose 6-phosphate [RHEA:11816]
Step 3 of 4: diphosphate--fructose-6-phosphate 1-phosphotransferase (EC 2.7.1.90). Genes: pfp (SAMN05660209_02201, A0A1H3HPM4)
  beta-D-fructose 6-phosphate + diphosphate = beta-D-fructose 1,6-bisphosphate + phosphate + H(+) [RHEA:13613]
Step 3 of 4: 6-phosphofructokinase (EC 2.7.1.11). Genes: pfkA (SAMN05660209_04770, A0A1H3QKC6)
  beta-D-fructose 6-phosphate + ATP = beta-D-fructose 1,6-bisphosphate + ADP + H(+) [RHEA:16109]
Step 4 of 4: fructose-bisphosphate aldolase (EC 4.1.2.13). Genes: SAMN05660209_02969 (A0A1H3K706)
  beta-D-fructose 1,6-bisphosphate = D-glyceraldehyde 3-phosphate + dihydroxyacetone phosphate [RHEA:14729]

Sub-pathway: D-glyceraldehyde 3-phosphate from glycerone phosphate
Step 1 of 1: triose-phosphate isomerase (EC 5.3.1.1). Genes: tpiA (SAMN05660209_00494, A0A1H3BMX9)
  D-glyceraldehyde 3-phosphate = dihydroxyacetone phosphate [RHEA:18585]

Sub-pathway: pyruvate from D-glyceraldehyde 3-phosphate
Step 2 of 5: phosphoglycerate kinase (EC 2.7.2.3). Genes: pgk (SAMN05660209_00495, A0A1H3BPM1)
  (2R)-3-phosphoglycerate + ATP = (2R)-3-phospho-glyceroyl phosphate + ADP [RHEA:14801]
Step 3 of 5: phosphoglycerate mutase (2,3-diphosphoglycerate-dependent) (EC 5.4.2.11); phosphoglycerate mutase (2,3-diphosphoglycerate-independent) (EC 5.4.2.12). Genes: gpmA (SAMN05660209_02754, A0A1H3JEH8)
  (2R)-2-phosphoglycerate = (2R)-3-phosphoglycerate [RHEA:15901]
Step 4 of 5: phosphopyruvate hydratase (EC 4.2.1.11). Genes: eno (SAMN05660209_01659, A0A1H3FYW8)
  (2R)-2-phosphoglycerate = phosphoenolpyruvate + H2O [RHEA:10164]
Step 5 of 5: pyruvate kinase (EC 2.7.1.40). Genes: SAMN05660209_02321 (A0A1H3HZ60)
  pyruvate + ATP = phosphoenolpyruvate + ADP + H(+) [RHEA:18157]
